Organism: Oryza sativa Japonica Group
Source: MapMan bin assignment (MapMan store resource 541)

Genes assigned to this bin (1):
- LOC4351201 (protein ALP1-like)

MapMan bin: Chromatin organisation > post-translational histone modification > histone acetylation > HD1-type histone deacetylase family > class-I histone deacetylase activities > HHP1-HDA6 histone deacetylation complex > component HHP1
Identifier: 12.3.2.3.1.3.1
Parent bin: Chromatin organisation > post-translational histone modification > histone acetylation > HD1-type histone deacetylase family > class-I histone deacetylase activities > HHP1-HDA6 histone deacetylation complex
